AGORA2 Sulfolobus solfataricus P2: Histidine metabolism
Organism: Sulfolobus solfataricus P2
8 reactions and 7 genes.

1. histidinol dehydrogenase, EC 1.1.1.23
   H2O + L-Histidinol + 2 NAD+ => 3 H+ + L-histidine + 2 NADH  (cytosol)
   Genes: 273057.1.542_15.peg
   MetaNetX MNXR2968

2. L-histidinol:NAD+ oxidoreductase
   L-Histidinol + NAD+ <=> H+ + L-Histidinal + NADH  (cytosol)
   Genes: g.637.peg.2862 or g.637.peg.2862
   MetaNetX MNXR58251

3. L-histidinal:NAD+ oxidoreductase
   H2O + L-Histidinal + NAD+ => 2 H+ + L-histidine + NADH  (cytosol)
   Genes: g.637.peg.2862 or g.637.peg.2862
   MetaNetX MNXR59227

4. Histidinol-phosphate aminotransferase (EC 2.6.1.9)
   2-Oxoglutarate + L-Histidinol phosphate <=> L-glutamate + 3-(Imidazol-4-yl)-2-oxopropyl phosphate  (cytosol)
   Genes: 273057.1.537_9.peg
   MetaNetX MNXR31722

5. imidazoleglycerol-phosphate dehydratase, EC 4.2.1.19
   D-erythro-1-(Imidazol-4-yl)glycerol 3-phosphate => H2O + 3-(Imidazol-4-yl)-2-oxopropyl phosphate  (cytosol)
   Genes: 273057.1.540_8.peg
   MetaNetX MNXR3090

6. phosphoribosyl-ATP pyrophosphatase, EC 3.6.1.31
   H2O + 1-(5-Phosphoribosyl)-ATP => H+ + Diphosphate + 1-(5-Phosphoribosyl)-AMP  (cytosol)
   Genes: 273057.1.543_4.peg
   MetaNetX MNXR4426

7. phosphoribosyl-AMP cyclohydrolase, EC 3.5.4.19
   H2O + 1-(5-Phosphoribosyl)-AMP => 1-(5-Phosphoribosyl)-5-[(5-phosphoribosylamino)methylideneamino]imidazole-4-carboxamide  (cytosol)
   Genes: 273057.1.545_5.peg
   MetaNetX MNXR4424

8. 1-(5-phosphoribosyl)-5-[(5-phosphoribosylamino)methylideneamino)imidazole-4-carboxamide isomerase, EC 5.3.1.16
   1-(5-Phosphoribosyl)-5-[(5-phosphoribosylamino)methylideneamino]imidazole-4-carboxamide <=> 5-[(5-phospho-1-deoxyribulos-1-ylamino)methylideneamino]-1-(5-phosphoribosyl)imidazole-4-carboxamide  (cytosol)
   Genes: 273057.1.539_6.peg
   MetaNetX MNXR4439

Genes: 273057.1.542_15.peg, g.637.peg.2862, 273057.1.537_9.peg, 273057.1.540_8.peg, 273057.1.545_5.peg, 273057.1.543_4.peg, 273057.1.539_6.peg